cokagem C.okamuranus carotenoid curated: methyl ketone biosynthesis (engineered)
Organism: Cladosiphon okamuranus
4 reactions and 22 genes.

1. L-(+)-3-hydroxybutyryl CoA ligase
   a fatty acid + ATP + CoA -> AMP + an acyl-CoA + diphosphate  (cytosol)
   Genes: g11358.t1

2. acyl-CoA oxidase
   oxygen + a 2,3,4-saturated fatty acyl CoA -> hydrogen peroxide + a (2E)-alkan-2-enoyl-CoA  (cytosol)
   Genes: (g5605.t1) or (g7974.t1) or (g7974.t2) or (g18806.t1) or (g18806.t3) or (g18806.t2)

3. enoyl-CoA hydratase
   a (2E)-alkan-2-enoyl-CoA + H2O -> a (3S)-3-hydroxyacyl-CoA  (cytosol)
   Genes: (g14423.t1) or (g7189.t1) or (g3371.t1) or (g10495.t1) or (g10495.t2) or (g13924.t1) or (g15746.t1) or (g3370.t1) or (g10722.t1) or (g13924.t2)

4. 3-hydroxyacyl-CoA dehydrogenase
   a (3S)-3-hydroxyacyl-CoA + NAD+ -> NADH + a 3-oxoacyl-CoA + H+  (cytosol)
   Genes: (g3371.t1) or (g12553.t1) or (g3527.t1) or (g7899.t1) or (g17267.t1) or (g14423.t1) or (g10833.t1) or (g10495.t1) or (g10495.t2) or (g3370.t1)